A KEGG organism pathway
Organism: Bos indicus (zebu cattle) (Eukaryotes > Animals > Mammals > Artiodactyla)
The steps and any description are KEGG's general ones. This genome's genes are matched to them by orthology.

Interactions and regulation (reference wiring, genes placed by orthology):
* CGA/109571973 [LHB]/109573026 [LHB] activates LHCGR.
* LHCGR activates 109567291 [GNAS]/109567292 [GNAS].
* 109567291 [GNAS]/109567292 [GNAS] activates ADCY1 group (ADCY1, ADCY2, ADCY3, ADCY4, ADCY5, ADCY6, ADCY7, ADCY8, ADCY9) and PLA2G4B group (PLA2G4B, PLA2G4E, PLA2G4D, PLA2G4F, PLA2G4A).
* ADCY1 group activates 3',5'-Cyclic AMP.
* 3',5'-Cyclic AMP activates PRKACB/PRKACA, PLA2G4B group and 109564159 [ACOT1_2_4] group (109564159 [ACOT1_2_4], 109565324 [ACOT1_2_4], 109565325 [ACOT1_2_4], 109565326 [ACOT1_2_4]).
* PRKACB/PRKACA indirectly induces expression of STAR, CYP17A1/109553214 [CYP17A] and 109555859 [HSD3B].
* IGF1 activates IGF1R.
* CGA/109569281 [FSHB]/109569290 [FSHB] activates FSHR.
* FSHR activates 109567291 [GNAS]/109567292 [GNAS].
* PRKACB/PRKACA indirectly induces expression of CYP19A1, HSD17B2 group (HSD17B2, 109567627 [AKR1C3], 109568074 [AKR1C3], 109568076 [AKR1C3], 109568077 [AKR1C3], 109568079 [AKR1C3], 109568080 [AKR1C3], 109568087 [AKR1C3]) and HSD17B1/HSD17B7/109553253 [HSD17B1].

Genes:
* 109553253: estradiol 17-beta-dehydrogenase 1-like [K00044; EC 1.1.1.62]
* HSD17B1 (109574544): estradiol 17-beta-dehydrogenase 1 [K00044; EC 1.1.1.62]
* 109555859: 3 beta-hydroxysteroid dehydrogenase/Delta 5-->4-isomerase [K00070; EC 1.1.1.145, 5.3.3.1]
* ALOX5 (109553923): arachidonate 5-lipoxygenase [K00461; EC 1.13.11.34]
* CYP11A1 (109575664): cholesterol side-chain cleavage enzyme, mitochondrial [K00498; EC 1.14.15.6]
* 109553214: steroid 17-alpha-hydroxylase/17,20 lyase-like [K00512; EC 1.14.14.19, 1.14.14.32]
* CYP17A1 (109579081): steroid 17-alpha-hydroxylase/17,20 lyase [K00512; EC 1.14.14.19, 1.14.14.32]
* 109564159: acyl-coenzyme A thioesterase 1-like [K01068; EC 3.1.2.2]
* 109565324: acyl-coenzyme A thioesterase 2, mitochondrial-like isoform X1 [K01068; EC 3.1.2.2]
* 109565325: acyl-coenzyme A thioesterase 1-like [K01068; EC 3.1.2.2]
* 109565326: acyl-coenzyme A thioesterase 4-like [K01068; EC 3.1.2.2]
* 109567627: prostaglandin F synthase 1-like [K04119; EC 1.1.1.51, 1.1.1.188, 1.1.1.213, 1.1.1.357]
* 109568074: dihydrodiol dehydrogenase 3-like [K04119; EC 1.1.1.51, 1.1.1.188, 1.1.1.213, 1.1.1.357]
* 109568076: dihydrodiol dehydrogenase 3-like isoform X1 [K04119; EC 1.1.1.51, 1.1.1.188, 1.1.1.213, 1.1.1.357]
* 109568077: dihydrodiol dehydrogenase 3 isoform X1 [K04119; EC 1.1.1.51, 1.1.1.188, 1.1.1.213, 1.1.1.357]
* 109568079: dihydrodiol dehydrogenase 3-like [K04119; EC 1.1.1.51, 1.1.1.188, 1.1.1.213, 1.1.1.357]
* 109568080: prostaglandin F synthase 1-like [K04119; EC 1.1.1.51, 1.1.1.188, 1.1.1.213, 1.1.1.357]
* 109568087: dihydrodiol dehydrogenase 3-like [K04119; EC 1.1.1.51, 1.1.1.188, 1.1.1.213, 1.1.1.357]
* FSHR (109565738): follicle-stimulating hormone receptor isoform X1 [K04247]
* LHCGR (109565541): lutropin-choriogonadotropic hormone receptor [K04248]
* PRKACB (109556827): LOW QUALITY PROTEIN: cAMP-dependent protein kinase catalytic subunit beta [K04345; EC 2.7.11.11]
* PRKACA (109561498): cAMP-dependent protein kinase catalytic subunit alpha [K04345; EC 2.7.11.11]
* INS (109554336): insulin isoform X1 [K04526]
* 109567291: guanine nucleotide-binding protein G(s) subunit alpha isoforms XLas-like [K04632]
* 109567292: neuroendocrine secretory protein 55 [K04632]
* IGF1R (109575129): insulin-like growth factor 1 receptor [K05087; EC 2.7.10.1]
* 109569281: follitropin subunit beta [K05250]
* 109569290: follitropin subunit beta-like [K05250]
* IGF1 (109559448): insulin-like growth factor I isoform X1 [K05459]
* 109575587: cytochrome P450 1A1 [K07408; EC 1.14.14.1]
* CYP1B1 (109565990): cytochrome P450 1B1 [K07410; EC 1.14.14.1]
* 109556228: cytochrome P450 2J2-like isoform X1 [K07418; EC 1.14.14.1, 1.14.14.73, 1.14.14.74, 1.14.14.75]
* 109556861: cytochrome P450 2J2-like [K07418; EC 1.14.14.1, 1.14.14.73, 1.14.14.74, 1.14.14.75]
* CYP19A1 (109565118): aromatase [K07434; EC 1.14.14.14]
* ADCY1 (109557525): adenylate cyclase type 1 [K08041; EC 4.6.1.1]
* ADCY2 (109574822): adenylate cyclase type 2 [K08042; EC 4.6.1.1]
* ADCY3 (109566330): adenylate cyclase type 3 [K08043; EC 4.6.1.1]
* ADCY4 (109564199): adenylate cyclase type 4 [K08044; EC 4.6.1.1]
* ADCY5 (109555842): adenylate cyclase type 5 [K08045; EC 4.6.1.1]
* ADCY6 (109559159): adenylate cyclase type 6 isoform X1 [K08046; EC 4.6.1.1]
* ADCY7 (109572478): adenylate cyclase type 7 isoform X1 [K08047; EC 4.6.1.1]
* ADCY8 (109568647): adenylate cyclase type 8 isoform X1 [K08048; EC 4.6.1.1]
* ADCY9 (109578364): adenylate cyclase type 9 isoform X1 [K08049; EC 4.6.1.1]
* 109571973: lutropin subunit beta-like [K08521]
* 109573026: lutropin subunit beta [K08521]
* CGA (109563646): glycoprotein hormones alpha chain [K08522]
* PTGS2 (109570734): prostaglandin G/H synthase 2 [K11987; EC 1.14.99.1]
* LDLR (109561609): low-density lipoprotein receptor isoform X1 [K12473]
* HSD17B2 (109572993): estradiol 17-beta-dehydrogenase 2 [K13368; EC 1.1.1.62, 1.1.1.239]
* HSD17B7 (109577890): 3-keto-steroid reductase isoform X1 [K13373; EC 1.1.1.62, 1.1.1.270]
* SCARB1 (109571356): scavenger receptor class B member 1 isoform X1 [K13885]
* PLA2G4B (109564977): cytosolic phospholipase A2 beta [K16342; EC 3.1.1.4]
* PLA2G4E (109564980): cytosolic phospholipase A2 epsilon [K16342; EC 3.1.1.4]
* PLA2G4D (109564981): cytosolic phospholipase A2 delta [K16342; EC 3.1.1.4]
* PLA2G4F (109564982): cytosolic phospholipase A2 zeta [K16342; EC 3.1.1.4]
* PLA2G4A (109570696): cytosolic phospholipase A2 [K16342; EC 3.1.1.4]
* BMP6 (109577137): bone morphogenetic protein 6 [K16620]
* STAR (109553478): steroidogenic acute regulatory protein, mitochondrial isoform X1 [K16931]

This pathway is Ovarian steroidogenesis - Bos indicus (zebu cattle).
KEGG pathway biu04913
Class: Organismal Systems > Endocrine system
